Organism: Musa acuminata
Source: MapMan bin assignment (PLAZA 5.0)

Genes assigned to this bin (1):
- Ma11_g16770

MapMan bin: Protein translocation > nucleus > nucleocytoplasmic transport > nuclear pore complex (NPC) > outer ring > scaffold nucleoporin (NUP107)
Identifier: 23.5.1.1.1.2
Parent bin: Protein translocation > nucleus > nucleocytoplasmic transport > nuclear pore complex (NPC) > outer ring
